Organism: Haloferax volcanii DS2, genome GCF_000025685.1 (Euryarchaeota); 6 of 10 orthologous groups of one pathway present.

- AcoB, Pyruvate/2-oxoglutarate/acetoin dehydrogenase complex, dehydrogenase (E1) component, beta subunit (COG0022; EC 1.2.4.1): HVO_RS07915 (WP_004044267.1, 336 aa), HVO_RS17235 (WP_004042674.1, 346 aa), HVO_RS19010 (WP_004044820.1, 327 aa)
  N(6)-[(R)-lipoyl]-L-lysyl-[protein] + pyruvate + H(+) = N(6)-[(R)-S(8)-acetyldihydrolipoyl]-L-lysyl-[protein] + CO2
- AceF, Pyruvate/2-oxoglutarate dehydrogenase complex, dihydrolipoamide acyltransferase (E2) component (COG0508; EC 2.3.1.12): HVO_RS07905 (WP_004044269.1, 495 aa), HVO_RS17240 (WP_004042676.1, 86 aa), HVO_RS19015 (WP_004044823.1, 521 aa)
  N(6)-[(R)-dihydrolipoyl]-L-lysyl-[protein] + acetyl-CoA = N(6)-[(R)-S(8)-acetyldihydrolipoyl]-L-lysyl-[protein] + CoA
- PorA, Pyruvate:ferredoxin oxidoreductase or related 2-oxoacid:ferredoxin oxidoreductase, alpha subunit (COG0674; EC 1.2.7.1): HVO_RS08955 (WP_004044050.1, 586 aa), HVO_RS10985 (WP_004043632.1, 631 aa)
  2 oxidized [2Fe-2S]-[ferredoxin] + pyruvate + CoA = 2 reduced [2Fe-2S]-[ferredoxin] + acetyl-CoA + CO2 + H(+)
- PorB, Pyruvate:ferredoxin oxidoreductase or related 2-oxoacid:ferredoxin oxidoreductase, beta subunit (COG1013; EC 1.2.7.1): HVO_RS08950 (WP_004044051.1, 287 aa), HVO_RS10980 (WP_004043633.1, 312 aa)
  2 oxidized [2Fe-2S]-[ferredoxin] + pyruvate + CoA = 2 reduced [2Fe-2S]-[ferredoxin] + acetyl-CoA + CO2 + H(+)
- PorG, Pyruvate:ferredoxin oxidoreductase or related 2-oxoacid:ferredoxin oxidoreductase, gamma subunit (COG1014; EC 1.2.7.1): HVO_RS08955 (WP_004044050.1, 586 aa), HVO_RS10985 (WP_004043632.1, 631 aa)
  2 oxidized [2Fe-2S]-[ferredoxin] + pyruvate + CoA = 2 reduced [2Fe-2S]-[ferredoxin] + acetyl-CoA + CO2 + H(+)
- AcoA, TPP-dependent pyruvate or acetoin dehydrogenase subunit alpha (COG1071; EC 1.2.4.1): HVO_RS07920 (WP_004044266.1, 344 aa), HVO_RS15330 (WP_004042101.1, 348 aa), HVO_RS17230 (WP_004042670.1, 344 aa), HVO_RS19005 (WP_004044818.1, 368 aa)
  N(6)-[(R)-lipoyl]-L-lysyl-[protein] + pyruvate + H(+) = N(6)-[(R)-S(8)-acetyldihydrolipoyl]-L-lysyl-[protein] + CO2
Not found in this genome: PorD (COG1144), PflD (COG1882), AceE (COG2609), PDC1 (COG3961)

Pathway or system: Pyruvate oxidation.
